Organism: Solanum tuberosum
Source: MapMan bin assignment (Mercator4 v7, UniTato)

Genes assigned to this bin (1):
- Soltu.DM.02G034620

MapMan bin: Chromatin organisation > nucleosome remodeling > INO80 chromatin remodeling complex > NTD module > component *(NFRKB2)
Identifier: 11.4.3.6.2
Parent bin: Chromatin organisation > nucleosome remodeling > INO80 chromatin remodeling complex > NTD module
